L-proline degradation into L-glutamate in Pseudomonas abyssi

Class: Amino-acid degradation. Proteins placed by automatic annotation (unreviewed entries).

Sub-pathway: L-glutamate from L-proline
Step 2 of 2: L-glutamate gamma-semialdehyde dehydrogenase (EC 1.2.1.88); proline dehydrogenase (EC 1.5.5.2). Genes: CNQ84_10120 (A0A2A3MI14), ASB58_05395 (A0A395R9I9)
  L-glutamate 5-semialdehyde + NAD(+) + H2O = L-glutamate + NADH + 2 H(+) [RHEA:30235]
  L-proline + a quinone = (S)-1-pyrroline-5-carboxylate + a quinol + H(+) [RHEA:23784]
